CDP-diacylglycerol biosynthesis in Solobacterium moorei F0204

Class: Phospholipid metabolism. Proteins placed by automatic annotation (unreviewed entries).

Sub-pathway: CDP-diacylglycerol from sn-glycerol 3-phosphate
Step 3 of 3: phosphatidate cytidylyltransferase (EC 2.7.7.41). Genes: cdsA (HMPREF9430_00763, E7MMJ6)
  a 1,2-diacyl-sn-glycero-3-phosphate + CTP + H(+) = a CDP-1,2-diacyl-sn-glycerol + diphosphate [RHEA:16229]
